Lysine degradation - Lytechinus variegatus (green sea urchin)
KEGG pathway lvg00310
Organism: Lytechinus variegatus (green sea urchin) (Eukaryotes > Animals > other Deuterostomes > Echinoderms)
Genes are placed on KEGG's reference pathway by orthology. The organism may not use every step.
Class: Metabolism > Amino acid metabolism

Lysine degradation, lysine => saccharopine => acetoacetyl-CoA (module M00032, complete in this genome)
1) L-Lysine => N6-(L-1,3-Dicarboxypropyl)-L-lysine. N6-(L-1,3-Dicarboxypropyl)-L-lysine + NADP+ + H2O <=> L-Lysine + 2-Oxoglutarate + NADPH + H+ (R00716, EC 1.5.1.8). Catalysed by alpha-aminoadipic semialdehyde synthase: aass (121410150).
2) N6-(L-1,3-Dicarboxypropyl)-L-lysine <=> L-2-Aminoadipate 6-semialdehyde. N6-(L-1,3-Dicarboxypropyl)-L-lysine + NAD+ + H2O <=> L-Glutamate + L-2-Aminoadipate 6-semialdehyde + NADH + H+ (R02313, EC 1.5.1.9). Catalysed by alpha-aminoadipic semialdehyde synthase: aass.
3) L-2-Aminoadipate 6-semialdehyde => L-2-Aminoadipate. L-2-Aminoadipate 6-semialdehyde + NAD+ + H2O <=> L-2-Aminoadipate + NADH + H+ (R03102, EC 1.2.1.31). Catalysed by aldehyde dehydrogenase family 7 member A1: 121416086, 121416193. Alternatively: L-2-Aminoadipate 6-semialdehyde + NADP+ + H2O <=> L-2-Aminoadipate + NADPH + H+ (R03103, EC 1.2.1.31). Catalysed by aldehyde dehydrogenase family 7 member A1: 121416086, 121416193.
4) L-2-Aminoadipate <=> 2-Oxoadipate. L-2-Aminoadipate + 2-Oxoglutarate <=> 2-Oxoadipate + L-Glutamate (R01939, EC 2.6.1.39). Catalysed by kynurenine/2-aminoadipate aminotransferase: 121411186, 121413769, 121414104, 121425116, 121430250.
5) 2-Oxoadipate + Enzyme N6-(lipoyl)lysine => [Dihydrolipoyllysine-residue succinyltransferase] S-glutaryldihydrolipoyllysine. 2-Oxoadipate + Enzyme N6-(lipoyl)lysine <=> [Dihydrolipoyllysine-residue succinyltransferase] S-glutaryldihydrolipoyllysine + CO2 (R01940, EC 1.2.4.-). Catalysed by 2-oxoadipate dehydrogenase E1 component: dhtkd1 (121419038). Alternatively: 2-Oxoadipate + Thiamin diphosphate <=> 4-Carboxy-1-hydroxybutyryl-ThPP + CO2 (R13166, EC 1.2.4.-). Catalysed by 2-oxoadipate dehydrogenase E1 component: dhtkd1. Then: 4-Carboxy-1-hydroxybutyryl-ThPP + Enzyme N6-(lipoyl)lysine <=> [Dihydrolipoyllysine-residue succinyltransferase] S-glutaryldihydrolipoyllysine + Thiamin diphosphate (R13167, EC 1.2.4.-). Catalysed by 2-oxoadipate dehydrogenase E1 component: dhtkd1.
6) [Dihydrolipoyllysine-residue succinyltransferase] S-glutaryldihydrolipoyllysine => Glutaryl-CoA. Glutaryl-CoA + Enzyme N6-(dihydrolipoyl)lysine <=> CoA + [Dihydrolipoyllysine-residue succinyltransferase] S-glutaryldihydrolipoyllysine (R02571, EC 2.3.1.61). Catalysed by 2-oxoglutarate dehydrogenase E2 component (dihydrolipoamide succinyltransferase): dlst (121418268).
Alternative to steps 5-6: 2-Oxoadipate => Glutaryl-CoA. 2-Oxoadipate + CoA + NAD+ <=> Glutaryl-CoA + CO2 + NADH + H+ (R01933, EC 1.2.1.-). Catalysed by dihydrolipoyl dehydrogenase: dld (121411705); 2-oxoglutarate dehydrogenase E2 component (dihydrolipoamide succinyltransferase): dlst; 2-oxoadipate dehydrogenase E1 component: dhtkd1.
7) New starting compound: Enzyme N6-(dihydrolipoyl)lysine => Enzyme N6-(lipoyl)lysine. Enzyme N6-(dihydrolipoyl)lysine + NAD+ <=> Enzyme N6-(lipoyl)lysine + NADH + H+ (R07618, EC 1.8.1.4). Catalysed by dihydrolipoyl dehydrogenase: dld.
8) From the product of step 6: Glutaryl-CoA => Crotonoyl-CoA. Glutaryl-CoA + Electron-transferring flavoprotein <=> Crotonoyl-CoA + Reduced electron-transferring flavoprotein + CO2 (R02488, EC 1.3.8.6). Catalysed by glutaryl-CoA dehydrogenase: 121424031, 121424094.
9) Crotonoyl-CoA => (S)-3-Hydroxybutanoyl-CoA. (S)-3-Hydroxybutanoyl-CoA <=> Crotonoyl-CoA + H2O (R03026, EC 4.2.1.17). Catalysed by enoyl-CoA hydratase: echs1 (121422839); enoyl-CoA hydratase / 3-hydroxyacyl-CoA dehydrogenase / 3,2-trans-enoyl-CoA isomerase: 121426262; enoyl-CoA hydratase / long-chain 3-hydroxyacyl-CoA dehydrogenase: hadha (121430716).
10) (S)-3-Hydroxybutanoyl-CoA <=> Acetoacetyl-CoA. (S)-3-Hydroxybutanoyl-CoA + NAD+ <=> Acetoacetyl-CoA + NADH + H+ (R01975, EC 1.1.1.35). Catalysed by 3-hydroxyacyl-CoA dehydrogenase: hadh (121431981); enoyl-CoA hydratase / 3-hydroxyacyl-CoA dehydrogenase / 3,2-trans-enoyl-CoA isomerase: 121426262.

Further reactions
Acetoacetyl-CoA => Acetyl-CoA. 2 Acetyl-CoA <=> CoA + Acetoacetyl-CoA (R00238, EC 2.3.1.9). Catalysed by acetyl-CoA C-acetyltransferase: 121413338, 121413393, 121414258.
L-Pipecolate => (S)-2,3,4,5-Tetrahydropyridine-2-carboxylate. L-Pipecolate + Oxygen <=> (S)-2,3,4,5-Tetrahydropyridine-2-carboxylate + Hydrogen peroxide (R02204, EC 1.5.3.7). Catalysed by sarcosine oxidase / L-pipecolate oxidase: 121409480, 121410114, 121414778, 121415547, 121415552.
Protein lysine => Procollagen 5-hydroxy-L-lysine. Protein lysine + 2-Oxoglutarate + Oxygen <=> Procollagen 5-hydroxy-L-lysine + Succinate + CO2 (R03376, EC 1.14.11.4). Catalysed by lysyl hydroxylase/galactosyltransferase/glucosyltransferase: 121427643.
Procollagen 5-hydroxy-L-lysine => 5-(D-Galactosyloxy)-L-lysine-procollagen. UDP-alpha-D-galactose + Procollagen 5-hydroxy-L-lysine <=> UDP + 5-(D-Galactosyloxy)-L-lysine-procollagen (R03380, EC 2.4.1.50). Catalysed by collagen beta-1,O-galactosyltransferase: 121428467; lysyl hydroxylase/galactosyltransferase/glucosyltransferase: 121427643.
L-Hydroxylysine => 5-Phosphooxy-L-lysine. GTP + L-Hydroxylysine <=> GDP + 5-Phosphooxy-L-lysine (R03378, EC 2.7.1.81). Catalysed by hydroxylysine kinase: 121416068, 121416173, 121426138, hykk (121426562).
Protein lysine => Protein N6-methyl-L-lysine. Protein lysine + S-Adenosyl-L-methionine <=> Protein N6-methyl-L-lysine + S-Adenosyl-L-homocysteine (R03875, EC 2.1.1.354, 2.1.1.355, 2.1.1.356, 2.1.1.357, 2.1.1.360, 2.1.1.361, 2.1.1.367, 2.1.1.60). Catalysed by [histone H3]-lysine9 N-methyltransferase (ecotropic virus integration site 1 protein): 121427404; [histone H3]-lysine4 N-trimethyltransferase MLL3: 121411188; [histone H3]-lysine4 N-trimethyltransferase MLL5: 121411459; [histone H3]-lysine9 N-trimethyltransferase SUV39H: 121410497; [histone H3]-lysine9 N-trimethyltransferase EHMT: 121428696; [histone H3]-lysine4 N-trimethyltransferase SETD1: 121408643; [histone H3]-lysine36 N-dimethyltransferase NSD2: 121425012; [histone H3]-lysine4/36 N-trimethyltransferase SMYD: 121428972, 121429269; [histone H3]-lysine79 N-trimethyltransferase: dot1l (121423964); [histone H4]-lysine20 N-methyltransferase SETD8: 121409324; [histone H3]-lysine27 N-trimethyltransferase EZH2: 121426100; [histone H3]-lysine9 N-trimethyltransferase PRDM2: 121427720, 121427742; [histone H3]-lysine36 N-dimethyltransferase SETMAR: 121410455; calmodulin-lysine N-methyltransferase: camkmt (121418708); [histone H3]-lysine4 N-trimethyltransferase PRDM7/9: 121417181, 121417667, 121417679, 121419647, 121419945, 121420160, 121420337, 121420340, 121420344, 121420679.
Protein N6-methyl-L-lysine => Protein N6,N6-dimethyl-L-lysine. S-Adenosyl-L-methionine + Protein N6-methyl-L-lysine <=> S-Adenosyl-L-homocysteine + Protein N6,N6-dimethyl-L-lysine (R04866, EC 2.1.1.354, 2.1.1.355, 2.1.1.356, 2.1.1.357, 2.1.1.360, 2.1.1.60). Catalysed by [histone H3]-lysine4 N-trimethyltransferase MLL3: 121411188; [histone H3]-lysine4 N-trimethyltransferase MLL5: 121411459; [histone H3]-lysine9 N-trimethyltransferase SUV39H: 121410497; [histone H3]-lysine9 N-trimethyltransferase EHMT: 121428696; [histone H3]-lysine4 N-trimethyltransferase SETD1: 121408643; [histone H3]-lysine36 N-dimethyltransferase NSD2: 121425012; [histone H3]-lysine4/36 N-trimethyltransferase SMYD: 121428972, 121429269; [histone H3]-lysine79 N-trimethyltransferase: dot1l; [histone H3]-lysine27 N-trimethyltransferase EZH2: 121426100; [histone H3]-lysine9 N-trimethyltransferase PRDM2: 121427720, 121427742; [histone H3]-lysine36 N-dimethyltransferase SETMAR: 121410455; calmodulin-lysine N-methyltransferase: camkmt; [histone H3]-lysine4 N-trimethyltransferase PRDM7/9: 121417181, 121417667, 121417679, 121419647, 121419945, 121420160, 121420337, 121420340, 121420344, 121420679.
Protein N6,N6-dimethyl-L-lysine => Protein N6,N6,N6-trimethyl-L-lysine. S-Adenosyl-L-methionine + Protein N6,N6-dimethyl-L-lysine <=> S-Adenosyl-L-homocysteine + Protein N6,N6,N6-trimethyl-L-lysine (R04867, EC 2.1.1.354, 2.1.1.355, 2.1.1.356, 2.1.1.360, 2.1.1.366, 2.1.1.60). Catalysed by [histone H3]-lysine4 N-trimethyltransferase MLL3: 121411188; [histone H3]-lysine4 N-trimethyltransferase MLL5: 121411459; [histone H3]-lysine9 N-trimethyltransferase SUV39H: 121410497; [histone H3]-lysine9 N-trimethyltransferase EHMT: 121428696; [histone H3]-N6,N6-dimethyl-lysine9 N-methyltransferase: 121421062, 121421092; [histone H3]-lysine4 N-trimethyltransferase SETD1: 121408643; [histone H3]-lysine36 N-dimethyltransferase NSD2: 121425012; [histone H3]-lysine4/36 N-trimethyltransferase SMYD: 121428972, 121429269; [histone H3]-lysine79 N-trimethyltransferase: dot1l; [histone H3]-lysine27 N-trimethyltransferase EZH2: 121426100; [histone H3]-lysine9 N-trimethyltransferase PRDM2: 121427720, 121427742; calmodulin-lysine N-methyltransferase: camkmt; [histone H3]-lysine4 N-trimethyltransferase PRDM7/9: 121417181, 121417667, 121417679, 121419647, 121419945, 121420160, 121420337, 121420340, 121420344, 121420679.
N6,N6,N6-Trimethyl-L-lysine => (3S)-3-Hydroxy-N6,N6,N6-trimethyl-L-lysine. N6,N6,N6-Trimethyl-L-lysine + 2-Oxoglutarate + Oxygen <=> (3S)-3-Hydroxy-N6,N6,N6-trimethyl-L-lysine + Succinate + CO2 (R03451, EC 1.14.11.8). Catalysed by trimethyllysine dioxygenase: tmlhe (121429737).
4-Trimethylammoniobutanal => 4-Trimethylammoniobutanoate. 4-Trimethylammoniobutanal + NAD+ + H2O <=> 4-Trimethylammoniobutanoate + NADH + H+ (R03283, EC 1.2.1.3, 1.2.1.47). Catalysed by aldehyde dehydrogenase (NAD+): aldh16a1 (121405906), 121417280, 121417406, 121417408, 121417673, 121423422, 121423431; aldehyde dehydrogenase family 9 member A1: 121429090, 121429151; aldehyde dehydrogenase family 7 member A1: 121416086, 121416193.
4-Trimethylammoniobutanoate => Carnitine. 4-Trimethylammoniobutanoate + 2-Oxoglutarate + Oxygen <=> Carnitine + Succinate + CO2 (R02397, EC 1.14.11.1). Catalysed by gamma-butyrobetaine dioxygenase: 121409354, 121409443, 121420965, 121421333, 121421364, 121421629, 121421726, 121423995, 121424041, 121429239, 121432053.

Modules complete in this genome
Lysine degradation, lysine => saccharopine => acetoacetyl-CoA (M00032)
